Autophagy - animal - Asterias amurensis (Northern Pacific seastar)
KEGG pathway aamu04140
Organism: Asterias amurensis (Northern Pacific seastar) (Eukaryotes > Animals > other Deuterostomes > Echinoderms)
The steps and any description are KEGG's general ones. This genome's genes are matched to them by orthology.
Only part of this genome's gene assignments is listed here.
Class: Cellular Processes > Transport and catabolism

## Interactions and regulation (reference wiring, genes placed by orthology)
  139942929 [KRAS]/139949126 [MRAS]/139940119 [RRAS2] indirectly activates 139943902 [PDPK1].
  139943902 [PDPK1] activates 139936625 [AKT] by phosphorylation.
  139936625 [AKT] inhibits 139943763 [TSC2] by phosphorylation.
  139943763 [TSC2] inhibits 139937703 [RHEB].
  139937703 [RHEB] activates the complex of 139943736 [RAPTOR] + 139952402 [DEPTOR] + 139950614 [MTOR] + 139943878 [MLST8].
  The complex of 139943736 [RAPTOR] + 139952402 [DEPTOR] + 139950614 [MTOR] + 139943878 [MLST8] activates 139936931 [IGBP1] and 139938161 [RPS6KB].
  The complex of 139943736 [RAPTOR] + 139952402 [DEPTOR] + 139950614 [MTOR] + 139943878 [MLST8] inhibits 139938947 [ULK2] by phosphorylation.
  139938161 [RPS6KB] indirectly inhibits 139949601 [IRS2].
  139949601 [IRS2] activates 139950246 [PIK3CA_B_D]/139946062 [PIK3R1_2_3].
  139950246 [PIK3CA_B_D]/139946062 [PIK3R1_2_3] activates Phosphatidylinositol-3,4,5-trisphosphate by phosphorylation.
  Phosphatidylinositol-3,4,5-trisphosphate activates 139943902 [PDPK1].
  139936931 [IGBP1] activates 139952892 [PPP2C].
  139952892 [PPP2C] inhibits 139938947 [ULK2] by dephosphorylation.
  139938947 [ULK2] activates 139944760 [ATG2], 139940139 [BECN] and 139946784 [SMCR8] by phosphorylation.
  139938947 [ULK2] activates 139935949 [ATG14L].
  139944760 [ATG2] binds 139943720 [WIPI1_2].
  139943720 [WIPI1_2] activates 139945033 [ATG16L1].
  139940139 [BECN] activates 139940308 [NRBF2] and 139941511 [PIK3C3].
  139940308 [NRBF2] activates 139941511 [PIK3C3].
  139941511 [PIK3C3] activates 1-Phosphatidyl-D-myo-inositol by phosphorylation.
  139935949 [ATG14L] activates 139940308 [NRBF2].
  139935949 [ATG14L] binds 139940139 [BECN].
  139941420 [MAP2K1] activates 139938289 [ERK] by phosphorylation.
  139938289 [ERK] activates 139943763 [TSC2] by phosphorylation.
  139952402 [DEPTOR] inhibits 139950614 [MTOR].
  The complex of 139946447 [C9ORF72] + 139946784 [SMCR8] activates 139936910 [RAB8A]/139947173 [RAB39B].
  139936910 [RAB8A]/139947173 [RAB39B] binds GDP.
  139936910 [RAB8A]/139947173 [RAB39B] binds GTP.
  139936910 [RAB8A]/139947173 [RAB39B] activates 139936026 [SQSTM1].
  139937199 [RAB1A] activates 139946447 [C9ORF72].
  139946447 [C9ORF72] binds 139938947 [ULK2].
  139949549 [PRKCD] activates 139952919 [JNK].
  139941112 [BNIP3] inhibits 139937703 [RHEB].
  The complex of 139945275 [RRAGA_B] + 139949473 [RRAGC_D] activates the complex of 139943736 [RAPTOR] + 139952402 [DEPTOR] + 139950614 [MTOR] + 139943878 [MLST8].
  139943878 [MLST8] binds 139950614 [MTOR].
  139946532 [STK11] activates 139946027 [PRKAA] by phosphorylation.
  139946027 [PRKAA] activates 139943763 [TSC2] by phosphorylation.
  139946027 [PRKAA] inhibits 139943736 [RAPTOR] by phosphorylation.
  139943736 [RAPTOR] binds 139950614 [MTOR].
  139937986 [CAMKK2] activates 139946027 [PRKAA] by phosphorylation.
  139947194 [MAP3K7] activates 139946027 [PRKAA] by phosphorylation.
  139945741 [PKA] inhibits 139946027 [PRKAA] and 139938947 [ULK2] by phosphorylation.
  139954167 [ITPR1] inhibits 139940139 [BECN].
  139944675 [TRAF6] activates 139938947 [ULK2] by ubiquitination.
  139938521 [VMP1] activates 139940139 [BECN].
  139939726 [STX17] activates 139935949 [ATG14L].
  139936255 [SUPT20H] activates 139948699 [ATG9].
  139948513 [SH3GLB1] activates 139945296 [UVRAG] and 139948699 [ATG9].
  139945296 [UVRAG] indirectly inhibits 139935949 [ATG14L].
  139945296 [UVRAG] activates 139944943 [RUBCN] and 139940139 [BECN].
  139944943 [RUBCN] indirectly inhibits 139941511 [PIK3C3].
  139944337 [ERN1] indirectly activates 139952919 [JNK].
  139940528 [EIF2AK3] activates 139952600 [EIF2S1] by phosphorylation.
  139942088 [EIF2AK4] activates 139952600 [EIF2S1] by phosphorylation.
  139941450 [DAPK] activates 139940139 [BECN] by phosphorylation.
  139935695 [HMGB1] activates 139940139 [BECN].
  139945912 [PIK3R4] activates 139941511 [PIK3C3].
  139939050 [MTMR3_4] inhibits 1-Phosphatidyl-1D-myo-inositol 3-phosphate by dephosphorylation.
  1-Phosphatidyl-1D-myo-inositol 3-phosphate activates 139943720 [WIPI1_2] and 139936670 [ZFYVE1].
  139954307 [MTMR14] inhibits 1-Phosphatidyl-1D-myo-inositol 3-phosphate by dephosphorylation.
  139933810 [ATG7] activates 139944054 [ATG12].
  139944054 [ATG12] binds 139953185 [ATG5].
  139945977 [ATG10L] activates 139944054 [ATG12].
  139945033 [ATG16L1] binds the complex of 139953185 [ATG5] + 139944054 [ATG12].
  139935779 [RAB33B] activates 139945033 [ATG16L1].
  The complex of 139944054 [ATG12] + 139953185 [ATG5] + 139945033 [ATG16L1] activates 139945130 [ATG3].
  139936026 [SQSTM1]/139937140 [TAX1BP1]/139952806 [WDFY3] binds 139951490 [RP-L40e]/139939585 [RP-S27Ae]/139942348 [UBB_C].
  139939726 [STX17] binds 139939166 [SNAP29].
  139941212 [YKT6] binds 139939166 [SNAP29].
  139937207 [EPG5] binds 139954513 [RAB7A].
  139949758 [VPS11] group (139949758 [VPS11], 139937470 [VPS16], 139939178 [VPS18], 139938286 [VPS33A], 139943970 [VPS39], 139948945 [VPS41]) binds 139954513 [RAB7A].
  139939735 [GORASP] binds 139945594 [LAMP1_2].

## Genes
  139941511: phosphatidylinositol 3-kinase [K00914; EC 2.7.1.137]
  139950246: phosphatidylinositol 4,5-bisphosphate 3-kinase catalytic subunit alpha isoform-like [K00922; EC 2.7.1.153]
  139949484: cathepsin B-like [K01363; EC 3.4.22.1]
  139949766: cathepsin B-like [K01363; EC 3.4.22.1]
  139953684: cathepsin D-like [K01379; EC 3.4.23.5]
  139946062: phosphoinositide-3-kinase regulatory subunit alpha/beta/delta [K02649]
  139951490: ubiquitin-large subunit ribosomal protein L40e [K02927]
  139939585: ubiquitin-small subunit ribosomal protein S27Ae [K02977]
  139944675: TNF receptor-associated factor 6 [K03175; EC 2.3.2.27]
  139952600: translation initiation factor 2 subunit 1 [K03237]
  139945741: protein kinase A [K04345; EC 2.7.11.11]
  139941420: mitogen-activated protein kinase kinase 1 [K04368; EC 2.7.12.2]
  139938289: mitogen-activated protein kinase 1/3 [K04371; EC 2.7.11.24]
  139952892: serine/threonine-protein phosphatase 2A catalytic subunit [K04382; EC 3.1.3.16]
  139947194: mitogen-activated protein kinase kinase kinase 7 [K04427; EC 2.7.11.25]
  139952919: mitogen-activated protein kinase 8/9/10 (c-Jun N-terminal kinase) [K04440; EC 2.7.11.24]
  139936625: RAC serine/threonine-protein kinase [K04456; EC 2.7.11.1]
  139938161: ribosomal protein S6 kinase beta [K04688; EC 2.7.11.1]
  139954167: inositol 1,4,5-triphosphate receptor type 1 [K04958]
  139949549: novel protein kinase C delta type [K06068; EC 2.7.11.13]
  139943902: 3-phosphoinositide dependent protein kinase-1 [K06276; EC 2.7.11.1]
  139945594: lysosomal-associated membrane protein 1/2 [K06528]
  139949601: insulin receptor substrate 2 [K07187]
  139946027: 5'-AMP-activated protein kinase, catalytic alpha subunit [K07198; EC 2.7.11.31]
  139950614: serine/threonine-protein kinase mTOR [K07203; EC 2.7.11.1]
  139943736: regulatory associated protein of mTOR [K07204]
  139943763: tuberous sclerosis 2 [K07207]
  139937703: Ras homolog enriched in brain [K07208]
  139946532: serine/threonine-protein kinase 11 [K07298; EC 2.7.11.1]
  139937986: calcium/calmodulin-dependent protein kinase kinase 2 [K07359; EC 2.7.11.17]
  139942929: GTPase KRas [K07827]
  139940119: Ras-related protein R-Ras2 [K07830]
  139949126: Ras-related protein M-Ras [K07831]
  139937199: Ras-related protein Rab-1A [K07874]
  139954513: Ras-related protein Rab-7A [K07897; EC 3.6.5.2]
  139936910: Ras-related protein Rab-8A [K07901]
  139935779: Ras-related protein Rab-33B [K07920]
  139947173: Ras-related protein Rab-39B [K07925]
  139943878: target of rapamycin complex subunit LST8 [K08266]
  139938947: serine/threonine-protein kinase ULK2 [K08269; EC 2.7.11.1]
  139945912: phosphoinositide-3-kinase, regulatory subunit 4 [K08333; EC 2.7.11.1]
  139940139: beclin [K08334]
  139944054: ubiquitin-like protein ATG12 [K08336]
  139933810: ubiquitin-like modifier-activating enzyme ATG7 [K08337]
  139953185: autophagy-related protein 5 [K08339]
  139944866: cysteine protease ATG4 [K08342; EC 3.4.22.-]
  139945130: ubiquitin-like-conjugating enzyme ATG3 [K08343]
  139939726: syntaxin 17 [K08491]
  139939166: synaptosomal-associated protein 29 [K08509]
  139941212: synaptobrevin homolog YKT6 [K08516]
  139942348: ubiquitin B/C [K08770]
  139941450: death-associated protein kinase [K08803; EC 2.7.11.1]
  139944337: serine/threonine-protein kinase/endoribonuclease IRE1 [K08852; EC 2.7.11.1, 3.1.26.-]
  139940528: eukaryotic translation initiation factor 2-alpha kinase 3 [K08860; EC 2.7.11.1]
  139945485: baculoviral IAP repeat-containing protein 6 (apollon) [K10586; EC 2.3.2.23]
  139935695: high mobility group protein B1 [K10802]
  139948513: endophilin-B1 [K11248]
  139936026: sequestosome 1 [K14381]
  139941112: BCL2/adenovirus E1B 19 kDa protein-interacting protein 3 [K15464]
  139945275: Ras-related GTP-binding protein A/B [K16185]
  139949473: Ras-related GTP-binding protein C/D [K16186]
  139942088: eukaryotic translation initiation factor 2-alpha kinase 4 [K16196; EC 2.7.11.1]
  139936670: zinc finger FYVE domain-containing protein 1 [K17603]
  139936931: immunoglobulin-binding protein 1 [K17606]
  139945977: ubiquitin-like-conjugating enzyme ATG10 [K17888]
  139935949: beclin 1-associated autophagy-related key regulator [K17889]
  139945033: autophagy-related protein 16-1 [K17890]
  139944760: autophagy-related protein 2 [K17906]
  139948699: autophagy-related protein 9 [K17907]
  139943720: autophagy-related protein 18 [K17908]
  139939050: myotubularin-related protein 3/4 [K18082; EC 3.1.3.48, 3.1.3.64, 3.1.3.95]
  139954307: myotubularin-related protein 14 [K18086; EC 3.1.3.64, 3.1.3.95]
  139944943: run domain Beclin-1 interacting and cysteine-rich containing protein [K19330]
  139949758: vacuolar protein sorting-associated protein 11 [K20179]
  139937470: vacuolar protein sorting-associated protein 16 [K20180]
  139939178: vacuolar protein sorting-associated protein 18 [K20181]
  139938286: vacuolar protein sorting-associated protein 33A [K20182]
  139943970: Vam6/Vps39-like protein vacuolar protein sorting-associated protein 39 [K20183]
  139948945: vacuolar protein sorting-associated protein 41 [K20184]
  139952402: DEP domain-containing mTOR-interacting protein [K20402]
  139936255: transcription factor SPT20 homolog [K21245]
  139940308: nuclear receptor-binding factor 2 [K21246]
  139938521: vacuole membrane protein 1 [K21248]
  139945296: UV radiation resistance-associated gene protein [K21249]
  139937140: Tax1-binding protein 1 [K21347]
  139952806: WD repeat and FYVE domain-containing protein 3 [K22262]
  139946447: guanine nucleotide exchange protein C9orf72 [K23609]
  139946784: guanine nucleotide exchange protein SMCR8 [K23611]
  139937207: ectopic P granules protein 5 [K23883]
  139939735: Golgi reassembly-stacking protein [K26797]
